MapMan bin: Multi-process regulation > RAM (Regulation of Ace2 and Morphogenesis) signalling > scaffold component (MO25)
Species: Prasinoderma coloniale
Database: MapMan bin assignment (PLAZA 5.0)
Identifier: 27.12.4
Parent bin: Multi-process regulation > RAM (Regulation of Ace2 and Morphogenesis) signalling

Genes assigned to this bin (1):
- PRCOL_00006261
